Organism: Aureobasidium melanogenum CBS 110374. Proteins placed by automatic annotation (unreviewed entries).

Sub-pathway: protoheme from protoporphyrin-IX
Step 1 of 1: protoporphyrin ferrochelatase (EC 4.98.1.1). Genes: M437DRAFT_81220 (A0A074W1S5)
  heme b + 2 H(+) = protoporphyrin IX + Fe(2+) [RHEA:22584]

Not placed at a step:
Other members. Genes: M437DRAFT_53710 (A0A074WE39)

Pathway: protoheme biosynthesis (porphyrin-containing compound metabolism) in Aureobasidium melanogenum CBS 110374.
